Flagellar assembly - Clostridiales bacterium FE2010
KEGG pathway cbaf02040
Organism: Clostridiales bacterium FE2010 (Prokaryotes > Bacteria > Clostridia > unclassified Eubacteriales)
Projected from a reference pathway through KEGG orthologs, so not all of it need apply to this organism.
Only part of this genome's gene assignments is listed here.
Class: Cellular Processes > Cell motility

## Genes
  rpoD (JS518_05940): RNA polymerase primary sigma factor [K03086]
